Phosphatidylethanolamine biosynthesis in Sphingobium herbicidovorans NBRC 16415

Class: Phospholipid metabolism. Proteins placed by automatic annotation (unreviewed entries).

Sub-pathway: phosphatidylethanolamine from CDP-diacylglycerol
Step 2 of 2: phosphatidylserine decarboxylase (EC 4.1.1.65). Genes: psd (BV98_000274, A0A086PF55)
  a 1,2-diacyl-sn-glycero-3-phospho-L-serine + H(+) = a 1,2-diacyl-sn-glycero-3-phosphoethanolamine + CO2 [RHEA:20828]
